Organism: Cyanidioschyzon merolae
Source: MapMan bin assignment (Mercator4 X4, Ensembl Plants 39)

Genes assigned to this bin (1):
- CYME_CMI114C (AMP deaminase)

MapMan bin: Nucleotide metabolism > purines > salvage pathway > AMP deaminase activities > membrane-associated AMP deaminase
Identifier: 6.1.4.4.1
Parent bin: Nucleotide metabolism > purines > salvage pathway > AMP deaminase activities
